L-proline biosynthesis in Aspergillus parasiticus

Class: Amino-acid biosynthesis. Proteins placed by automatic annotation (unreviewed entries).

Sub-pathway: L-glutamate 5-semialdehyde from L-glutamate
Step 2 of 2: glutamate-5-semialdehyde dehydrogenase (EC 1.2.1.41). Genes: BDV34DRAFT_229996 (A0A5N6D6Q9)
  L-glutamate 5-semialdehyde + phosphate + NADP(+) = L-glutamyl 5-phosphate + NADPH + H(+) [RHEA:19541]

Sub-pathway: L-glutamate 5-semialdehyde from L-ornithine
Step 1 of 1: ornithine aminotransferase (EC 2.6.1.13). Genes: BDV34DRAFT_106167 (A0A5N6DLS6)
  a 2-oxocarboxylate + L-ornithine = L-glutamate 5-semialdehyde + an L-alpha-amino acid [RHEA:13877]

Sub-pathway: L-proline from L-glutamate 5-semialdehyde
Step 1 of 1: pyrroline-5-carboxylate reductase (EC 1.5.1.2). Genes: BDV34DRAFT_185881 (A0A5N6E0A8)
  L-proline + NADP(+) = (S)-1-pyrroline-5-carboxylate + NADPH + 2 H(+) [RHEA:14109]
